One subsystem of EMBL GEMs Micromonospora sediminicola DSM 45794, a genome-scale metabolic model of Micromonospora sediminicola DSM 45794: 8 reactions and 17 genes.
The model file names no subsystems; reactions are grouped by the subsystem or pathway that their identifiers have in BiGG, VMH, KEGG or MetaCyc, so a group may be only a fragment of its pathway.

reaction | equation | compartment | EC | gene rule | PMID
Alanyl aminopeptidase (cys-gly) | Cys-Gly + H2O → L-Cysteine + Glycine | cytosol | 3.4.13.18 | WP_091571776.1 or WP_091573182.1 or WP_091582732.1 | -
Cysteine Desulfhydrase | L-Cysteine + H2O → Hydrogen sulfide + Ammonium + Pyruvate | cytosol | 4.4.1.8 | WP_091578794.1 | -
Cysteine synthase | O-Acetyl-L-serine + Hydrogen sulfide → Acetate + L-Cysteine + H+ | cytosol | 2.5.1.65 | WP_091565244.1 or WP_091577324.1 or WP_091581018.1 | -
Sulfate adenyltransferase | ATP + GTP + H2O + Sulfate → Adenosine 5'-phosphosulfate + GDP + Phosphate + Diphosphate | cytosol | 2.7.7.4 | WP_091570050.1 or (WP_091582478.1 and WP_091582481.1) | -
Adenylyl-sulfate kinase | Adenosine 5'-phosphosulfate + ATP → ADP + H+ + 3'-Phosphoadenylyl sulfate | cytosol | 2.7.1.25 | WP_091570525.1 or WP_091574207.1 or (WP_091582478.1 and WP_091582481.1) | -
Phosphoadenylyl-sulfate reductase (thioredoxin) | 3'-Phosphoadenylyl sulfate + Reduced thioredoxin → 2 H+ + Adenosine 3',5'-bisphosphate + Sulfite + Oxidized thioredoxin | cytosol | 1.8.4.8 | WP_091567699.1 or WP_091570927.1 or WP_091582637.1 | -
3',5'-bisphosphate nucleotidase | H2O + Adenosine 3',5'-bisphosphate → AMP + Phosphate | cytosol | 3.1.3.7 | WP_091568126.1 | -
Serine O-acetyltransferase | Acetyl-CoA + L-Serine ⇌ O-Acetyl-L-serine + Coenzyme A | cytosol | 2.3.1.30 | WP_091573417.1 | -

Subsystem: Cysteine Metabolism